L-methionine biosynthesis via de novo pathway in Streptomyces noursei

Class: Amino-acid biosynthesis. Proteins placed by automatic annotation (unreviewed entries).

Sub-pathway: L-homoserine from L-aspartate
Step 1 of 3: aspartate kinase (EC 2.7.2.4). Genes: ask (SALB_05360, Q0KJ33), AOB60_39705 (A0A2N8P5D9)
  L-aspartate + ATP = 4-phospho-L-aspartate + ADP [RHEA:23776]
Step 2 of 3: aspartate-semialdehyde dehydrogenase (EC 1.2.1.11). Genes: asd (AOB60_39700, A0A2N8P5F2), asd (AOB60_17805, A0A2N8PMU1)
  L-aspartate 4-semialdehyde + phosphate + NADP(+) = 4-phospho-L-aspartate + NADPH + H(+) [RHEA:24284]
Step 3 of 3: homoserine dehydrogenase (EC 1.1.1.3). Genes: AOB60_33980 (A0A2N8PFH1)
  L-homoserine + NAD(+) = L-aspartate 4-semialdehyde + NADH + H(+) [RHEA:15757]
  L-homoserine + NADP(+) = L-aspartate 4-semialdehyde + NADPH + H(+) [RHEA:15761]

Sub-pathway: L-methionine from L-homocysteine (MetE route)
Step 1 of 1: 5-methyltetrahydropteroyltriglutamate--homocysteine S-methyltransferase (EC 2.1.1.14). Genes: metE (AOB60_07875, A0A2N8PID8)
  5-methyltetrahydropteroyltri-L-glutamate + L-homocysteine = tetrahydropteroyltri-L-glutamate + L-methionine [RHEA:21196]

Sub-pathway: L-methionine from L-homocysteine (MetH route)
Step 1 of 1: methionine synthase (EC 2.1.1.13). Genes: AOB60_12820 (A0A2N8PKH9)
  (6S)-5-methyl-5,6,7,8-tetrahydrofolate + L-homocysteine = (6S)-5,6,7,8-tetrahydrofolate + L-methionine [RHEA:11172]
